1891094.4 (emmamglass/ProbioticsAndWomensHealth): fatty acid beta-oxidation II (peroxisome)
Organism: Pandoraea fibrosis
3 reactions and 23 genes.
The model file names no subsystems; reactions are grouped by the subsystem or pathway that their identifiers have in BiGG, VMH, KEGG or MetaCyc, so a group may be only a fragment of its pathway.
Identifiers like pseq:AD006_00390 are KEGG genes, often of other species, which seem to stand in for this genome's matching genes.

reaction | equation | compartment | EC | gene rule | PMID
Acyl-Coa Oxidase | Myristoyl-CoA + O2 => H2O2 + (2E)-Tetradecenoyl-CoA | cytosol | 1.3.3.6 | pseq:AD006_00390 or fil:BN1229_v1_0112 or rrs:RoseRS_2972 or bme:BMEII0495 or mee:DA075_21555 or pfib:PI93_018375 or pfib:PI93_011460 or boz:DBV39_08730 or rpa:RPA1710 or fre:Franean1_4497 or reu:Reut_B3835 or sphu:SPPYR_1918 or rop:ROP_26640 or pfib:PI93_021360 or pfib:PI93_021210 or pfib:PI93_014185 | -
Acyl-Coa Oxidase | Palmitoyl-CoA + O2 => (2E)-Hexadecenoyl-CoA + H2O2 | cytosol | 1.3.3.6 | pseq:AD006_00390 or fil:BN1229_v1_0112 or rrs:RoseRS_2972 or bme:BMEII0495 or mee:DA075_21555 or pfib:PI93_018375 or pfib:PI93_011460 or boz:DBV39_08730 or rpa:RPA1710 or fre:Franean1_4497 or reu:Reut_B3835 or sphu:SPPYR_1918 or rop:ROP_26640 or pfib:PI93_021360 or pfib:PI93_021210 or pfib:PI93_014185 | -
Acyl-Coa Oxidase | Hexanoyl-CoA + O2 => (2E)-Hexenoyl-CoA + H2O2 | cytosol | 1.3.3.6 | pseq:AD006_00390 or reh:H16_B0752 or fil:BN1229_v1_0112 or rrs:RoseRS_2972 or fnu:FN1424 or bme:BMEII0495 or mee:DA075_21555 or ctc:CTC_01387 or pfib:PI93_018375 or pfib:PI93_011460 or boz:DBV39_08730 or palg:HFP57_14405 or rpa:RPA1710 or aca:ACP_2397 or fre:Franean1_4497 or kpul:GXN76_15705 or ali:AZOLI_p10028 or reu:Reut_B3835 or sphu:SPPYR_1918 or rop:ROP_26640 or pfib:PI93_021360 or pfib:PI93_021210 or pfib:PI93_014185 | -